Phytohormone action > abscisic acid > biosynthesis
Gossypium hirsutum, MapMan bin assignment (PLAZA 5.0)

Identifier: 11.1.1
Parent bin: Phytohormone action > abscisic acid
Child terms with annotated genes: Phytohormone action > abscisic acid > biosynthesis > zeaxanthin epoxidase (ABA1) (2); Phytohormone action > abscisic acid > biosynthesis > neoxanthin synthase (ABA4) (2); Phytohormone action > abscisic acid > biosynthesis > neoxanthin biosynthesis cofactor (NXD1) (2); Phytohormone action > abscisic acid > biosynthesis > neoxanthin cleavage protein (13); Phytohormone action > abscisic acid > biosynthesis > xanthoxin oxidase (ABA2) (2); Phytohormone action > abscisic acid > biosynthesis > xanthoxin oxidase molybdopterin sulfurase (ABA3) (2); Phytohormone action > abscisic acid > biosynthesis > abscisic aldehyde oxidase (8)

Phytohormone action > abscisic acid > biosynthesis > zeaxanthin epoxidase (ABA1) (2):
Gohir.A11G192600, Gohir.D11G199300

Phytohormone action > abscisic acid > biosynthesis > neoxanthin synthase (ABA4) (2):
Gohir.D12G052500 Gohir.A12G053800

Phytohormone action > abscisic acid > biosynthesis > neoxanthin biosynthesis cofactor (NXD1) (2):
Gohir.A03G152800 Gohir.D02G175000

Phytohormone action > abscisic acid > biosynthesis > neoxanthin cleavage protein (13):
Gohir.A01G041300, Gohir.A06G137900, Gohir.D09G196400, Gohir.A10G041800, Gohir.A08G233700, Gohir.A05G148000, Gohir.D06G143100, Gohir.D08G253900, Gohir.A13G152200, Gohir.D05G150500, Gohir.A09G202400, Gohir.D01G028600, Gohir.D13G156600

Phytohormone action > abscisic acid > biosynthesis > xanthoxin oxidase (ABA2) (2):
- Gohir.A13G013300
- Gohir.D13G014400

Phytohormone action > abscisic acid > biosynthesis > xanthoxin oxidase molybdopterin sulfurase (ABA3) (2):
- Gohir.A01G039700
- Gohir.D01G027500

Phytohormone action > abscisic acid > biosynthesis > abscisic aldehyde oxidase (8):
- Gohir.A05G076500
- Gohir.A05G076700
- Gohir.A07G114700
- Gohir.A09G104100
- Gohir.D05G079300
- Gohir.D05G079500
- Gohir.D07G118800
- Gohir.D09G100800
